Glycolysis in Paracoccus sigandri

Class: Carbohydrate degradation. Proteins placed by automatic annotation (unreviewed entries).

Sub-pathway: D-glyceraldehyde 3-phosphate and glycerone phosphate from D-glucose
Step 2 of 4: glucose-6-phosphate isomerase (EC 5.3.1.9). Genes: pgi (D3P05_01905, A0A419ABM6)
  alpha-D-glucose 6-phosphate = beta-D-fructose 6-phosphate [RHEA:11816]
Step 4 of 4: fructose-bisphosphate aldolase (EC 4.1.2.13). Genes: D3P05_09500 (A0A419A7I4), D3P05_09835 (A0A419A7R5)
  beta-D-fructose 1,6-bisphosphate = D-glyceraldehyde 3-phosphate + dihydroxyacetone phosphate [RHEA:14729]

Sub-pathway: D-glyceraldehyde 3-phosphate from glycerone phosphate
Step 1 of 1: triose-phosphate isomerase (EC 5.3.1.1). Genes: tpiA (D3P05_12745, A0A419A5U6), D3P05_09515 (A0A419A7R7)
  D-glyceraldehyde 3-phosphate = dihydroxyacetone phosphate [RHEA:18585]

Sub-pathway: pyruvate from D-glyceraldehyde 3-phosphate
Step 2 of 5: phosphoglycerate kinase (EC 2.7.2.3). Genes: pgk (D3P05_12010, A0A419A6I6)
  (2R)-3-phosphoglycerate + ATP = (2R)-3-phospho-glyceroyl phosphate + ADP [RHEA:14801]
Step 3 of 5: phosphoglycerate mutase (2,3-diphosphoglycerate-dependent) (EC 5.4.2.11); phosphoglycerate mutase (2,3-diphosphoglycerate-independent) (EC 5.4.2.12). Genes: gpmI (D3P05_15300, A0A419A439)
  (2R)-2-phosphoglycerate = (2R)-3-phosphoglycerate [RHEA:15901]
Step 5 of 5: pyruvate kinase (EC 2.7.1.40). Genes: pyk (D3P05_21550, A0A418ZU42), pyk (D3P05_04010, A0A419AAP5)
  pyruvate + ATP = phosphoenolpyruvate + ADP + H(+) [RHEA:18157]

Not placed at a step:
Other members. Genes: D3P05_24250 (A0A418ZQH5), eno (D3P05_21515, A0A418ZUL6), D3P05_13240 (A0A419A5E0), D3P05_03225 (A0A419AAZ5)
